A KEGG organism pathway
Organism: Neobacillus phoenicis (Prokaryotes > Bacteria > Bacilli > Neobacillus)
The steps and any description are KEGG's general ones. This genome's genes are matched to them by orthology.
Only part of this genome's gene assignments is listed here.

Genes
* glnA (AA0X95_20575): glutamine synthetase [K01915; EC 6.3.1.2]
* rpoN (AA0X95_07380): RNA polymerase sigma-54 factor [K03092]
* dltA (AA0X95_19050): D-alanine--poly(phosphoribitol) ligase subunit 1 [K03367; EC 6.1.1.13]
* spo0A (AA0X95_11425): two-component system, response regulator, stage 0 sporulation protein A [K07699]

This pathway is Two-component system - Neobacillus phoenicis.
KEGG pathway npg02020
Class: Environmental Information Processing > Signal transduction
